MapMan bin: Protein modification > phosphorylation > TKL protein kinase superfamily > protein kinase (LRR-VII)
Species: Oryza sativa Japonica Group
Database: MapMan bin assignment (MapMan store resource 541)
Identifier: 18.4.1.7
Parent bin: Protein modification > phosphorylation > TKL protein kinase superfamily

Genes assigned to this bin (8):
LOC_Os04g48760, LOC4345155, LOC4327614, LOC4341238, LOC4331481, LOC9272367, LOC4339111, LOC4328844
